Organism: Thermoanaerobacter uzonensis DSM 18761. Proteins placed by automatic annotation (unreviewed entries).

Sub-pathway: 7,8-dihydroneopterin triphosphate from GTP
Step 1 of 1: GTP cyclohydrolase I (EC 3.5.4.16). Genes: folE (SAMN02745195_01812, A0A1M4YSM7)
  GTP + H2O = 7,8-dihydroneopterin 3'-triphosphate + formate + H(+) [RHEA:17473]

Pathway: 7,8-dihydroneopterin triphosphate biosynthesis (cofactor biosynthesis) in Thermoanaerobacter uzonensis DSM 18761.
